Organism: Zea mays
Source: MapMan bin assignment (PLAZA 5.0)

Factor (4):
- LOC100216734 (uncharacterized LOC100216734)
- LOC100383801 (Putative SWI/SNF-related matrix-associated actin-dependent regulator of chromatin subfamily A member 3-like 3)
- LOC103633493 (putative SWI/SNF-related matrix-associated actin-dependent regulator of chromatin subfamily A member 3-like 1)
- LOC103642087 (Putative SNF2-domain/RING finger domain/helicase domain protein)

Factor (3):
- LOC103633219 (DNA repair protein RAD16)
- LOC103636241 (uncharacterized LOC103636241)
- Zm00001eb046950

Factor (3):
- LOC100216734 (uncharacterized LOC100216734)
- LOC103636595 (helicase-like transcription factor CHR28)
- LOC103642087 (Putative SNF2-domain/RING finger domain/helicase domain protein)

MapMan bin: Chromatin organisation > nucleosome remodeling > other chromatin remodeling activities > Rad5/16-like group
Identifier: 12.4.8.3
Parent bin: Chromatin organisation > nucleosome remodeling > other chromatin remodeling activities
Child terms with annotated genes: Chromatin organisation > nucleosome remodeling > other chromatin remodeling activities > Rad5/16-like group > chromatin remodeling factor (Rad5) (4); Chromatin organisation > nucleosome remodeling > other chromatin remodeling activities > Rad5/16-like group > chromatin remodeling factor (Rad5-like) (3); Chromatin organisation > nucleosome remodeling > other chromatin remodeling activities > Rad5/16-like group > chromatin remodeling factor (Ris1) (3)
